L-phenylalanine biosynthesis in Xylella fastidiosa 9a5c

Class: Amino-acid biosynthesis. Proteins placed by automatic annotation (unreviewed entries).

Sub-pathway: phenylpyruvate from prephenate
Step 1 of 1: prephenate dehydratase (EC 4.2.1.51); chorismate mutase (EC 5.4.99.5). Genes: XF_2325 (Q9PB20)
  prephenate + H(+) = 3-phenylpyruvate + CO2 + H2O [RHEA:21648]
  chorismate = prephenate [RHEA:13897]
